L-cysteine biosynthesis in Brenneria alni

Class: Amino-acid biosynthesis. Proteins placed by automatic annotation (unreviewed entries).

Sub-pathway: L-cysteine from L-serine
Step 1 of 2: serine O-acetyltransferase (EC 2.3.1.30). Genes: BIY29_17985 (A0A421DJE6)
  L-serine + acetyl-CoA = O-acetyl-L-serine + CoA [RHEA:24560]
Step 2 of 2: cysteine synthase (EC 2.5.1.47). Genes: BIY29_11625 (A0A421DMM7), BIY29_11700 (A0A421DMT7)
  O-acetyl-L-serine + hydrogen sulfide = L-cysteine + acetate [RHEA:14829]
